Organism: Qingshengfaniella alkalisoli LN3S51, genome GCF_007855645.1 (Alphaproteobacteria); 2 of 6 orthologous groups of one pathway present.

- ChiX, Type X secretion system peptidoglycan hydrolase component ChiX (COG6078): FPZ52_RS14520 (WP_146366327.1, 280 aa)
- ZliS, Type X secretion system component, combines lysozyme-like N-acetylmuramidase GH108 and peptidoglycan hydrolase domains (COG3926): FPZ52_RS03280 (WP_146363674.1, 419 aa)
Not found in this genome: ChiW (COG6077), ChiY (COG6079), ChiZ (COG6080), LydA (COG6081)

Pathway or system: Type X secretion system.
